AGORA2 Klebsiella pneumoniae ERR2221115: Vitamin B6 metabolism
Organism: Klebsiella pneumoniae ERR2221115
13 reactions and 15 genes.
Reactions are grouped by the subsystem they have in other AGORA2 strains.

1. Erythrose 4-phosphate dehydrogenase (E4PD), EC 1.2.1.72
   D-Erythrose 4-phosphate + H2O + NAD+ <=> 4-Phospho-D-erythronate + 2 H+ + NADH  (cytoplasm)
   Genes: ERR2221115.contigs.RAST.CDS.4098 or ERR2221115.contigs.RAST.CDS.2258 or ERR2221115.contigs.RAST.CDS.3412 or ERR2221115.contigs.RAST.CDS.2925
   MetaNetX MNXR1822

2. Erythronate 4-phosphate (4per) dehydrogenase (PERD), EC 1.1.1.290
   4-Phospho-D-erythronate + NAD+ <=> H+ + NADH + 2-Oxo-3-hydroxy-4-phosphobutanoate  (cytoplasm)
   Genes: ERR2221115.contigs.RAST.CDS.4931
   MetaNetX MNXR4160

3. O-Phospho-4-hydroxy-L-threonine:2-oxoglutarate aminotransferase (OHPBAT), EC 2.6.1.52
   L-glutamate + 2-Oxo-3-hydroxy-4-phosphobutanoate <=> 2-Oxoglutarate + O-Phospho-4-hydroxy-L-threonine  (cytoplasm)
   Genes: ERR2221115.contigs.RAST.CDS.2470
   MetaNetX MNXR32039

4. 4-Hydroxy-L-threonine synthase (4HTHRS), EC 4.2.3.1
   H2O + O-Phospho-4-hydroxy-L-threonine => 4-Hydroxy-L-threonine + phosphate  (cytoplasm)
   Genes: ERR2221115.contigs.RAST.CDS.1513
   MetaNetX MNXR239

5. NAD-dependent threonine 4-phosphate dehydrogenase (PHTHRDH), EC 1.1.1.262
   NAD+ + O-Phospho-4-hydroxy-L-threonine <=> 2-Amino-3-oxo-4-phosphonooxybutyrate + H+ + NADH  (cytoplasm)
   Genes: ERR2221115.contigs.RAST.CDS.1101 or ERR2221115.contigs.RAST.CDS.4013 or ERR2221115.contigs.RAST.CDS.3773 or ERR2221115.contigs.RAST.CDS.220
   MetaNetX MNXR85368

6. pyridoxine 5-phosphate synthase (PDX5PSYN), EC 2.6.99.2
   3-Amino-2-oxopropyl phosphate + 1-deoxy-D-xylulose 5-phosphate => 2 H2O + H+ + Pyridoxine 5-phosphate + phosphate  (cytoplasm)
   Genes: ERR2221115.contigs.RAST.CDS.4755
   MetaNetX MNXR8716

7. Pyridoxine 5-Phosphate Oxidase (PDX5PO), EC 1.4.3.5
   O2 + Pyridoxine 5-phosphate => Hydrogen peroxide + Pyridoxal 5-phosphate  (cytoplasm)
   Genes: ERR2221115.contigs.RAST.CDS.4382
   MetaNetX MNXR4138

8. pyridoxine 5-phosphate oxidase (anaerboic (PDX5PO2), EC 1.4.3.5
   NAD+ + Pyridoxine 5-phosphate => H+ + NADH + Pyridoxal 5-phosphate  (cytoplasm)

9. Pyridoxine biosynthesis glutamine amidotransferase (PLPS), EC 2.4.2.-
   Glyceraldehyde 3-phosphate + L-glutamine + D-ribulose 5-phosphate(2-) => L-glutamate + 3 H2O + H+ + phosphate + Pyridoxal 5-phosphate  (cytoplasm)
   MetaNetX MNXR79873

10. Pyridoxamine Kinase (PYDAMK), EC 2.7.1.35
   ATP + Pyridoxamine => ADP + H+ + Pyridoxamine 5-phosphate  (cytoplasm)
   Genes: ERR2221115.contigs.RAST.CDS.4879 or ERR2221115.contigs.RAST.CDS.4380
   Rhea 25107; KEGG R02493; MetaNetX MNXR103357

11. Pyridoxamine 5-Phosphate Oxidase (PYAM5POr), EC 1.4.3.5
   H2O + O2 + Pyridoxamine 5-phosphate => Hydrogen peroxide + Ammonium + Pyridoxal 5-phosphate  (cytoplasm)
   Genes: ERR2221115.contigs.RAST.CDS.4382
   MetaNetX MNXR84084

12. Pyridoxal Kinase (PYDXK), EC 2.7.1.35
   ATP + Pyridoxal => ADP + H+ + Pyridoxal 5-phosphate  (cytoplasm)
   Genes: ERR2221115.contigs.RAST.CDS.4879 or ERR2221115.contigs.RAST.CDS.4380
   Rhea 10227; KEGG R00174; MetaNetX MNXR103361

13. Pyridoxine Kinase (PYDXNK), EC 2.7.1.35
   ATP + Pyridoxine => ADP + H+ + Pyridoxine 5-phosphate  (cytoplasm)
   Genes: ERR2221115.contigs.RAST.CDS.4380 or ERR2221115.contigs.RAST.CDS.4879
   Rhea 25111; KEGG R01909; MetaNetX MNXR103362